# Secondary metabolism > phenolics > flavonoid biosynthesis > anthocyanidins > dihydroflavonol 4-reductase

Organism: Solanum lycopersicum
Source: MapMan bin assignment (PLAZA 5.0)

Genes assigned to this bin (1):
- Solyc02g085020.4

Identifier: 9.2.2.10.1
Parent bin: Secondary metabolism > phenolics > flavonoid biosynthesis > anthocyanidins
